# Carbohydrate metabolism > starch metabolism > biosynthesis > starch synthase activities > granule-bound starch (amylose) synthase

Organism: Trochodendron aralioides
Source: MapMan bin assignment (PLAZA 5.0)

Genes assigned to this bin (1):
- TAR629G2888

Identifier: 3.2.2.4.6
Parent bin: Carbohydrate metabolism > starch metabolism > biosynthesis > starch synthase activities
